A KEGG organism pathway
Organism: Synechococcus sp. CB0101 (Prokaryotes > Bacteria > Cyanobacteriota > Synechococcus)
The steps and any description are KEGG's general ones. This genome's genes are matched to them by orthology.

[Reactions]
  L-Glutamate => L-Glutamyl 5-phosphate. ATP + L-Glutamate <=> ADP + L-Glutamyl 5-phosphate (R00239, EC 2.7.2.11). Catalysed by glutamate 5-kinase: proB (CB0101_01810).
  L-Glutamyl 5-phosphate => L-Glutamate 5-semialdehyde. L-Glutamate 5-semialdehyde + Orthophosphate + NADP+ <=> L-Glutamyl 5-phosphate + NADPH + H+ (R03313, EC 1.2.1.41). Catalysed by glutamate-5-semialdehyde dehydrogenase: CB0101_03865.

Name of this pathway: Carbapenem biosynthesis - Synechococcus sp. CB0101
KEGG pathway sync00332
Class: Metabolism > Biosynthesis of other secondary metabolites
